GMP biosynthesis in Bartonella rattimassiliensis 15908

Class: Purine metabolism. Proteins placed by automatic annotation (unreviewed entries).

Sub-pathway: GMP from XMP (L-Gln route)
Step 1 of 1: GMP synthase (glutamine-hydrolyzing) (EC 6.3.5.2). Genes: guaA (MCY_01269, J1JHN3)
  XMP + L-glutamine + ATP + H2O = GMP + L-glutamate + AMP + diphosphate + 2 H(+) [RHEA:11680]
